Fatty acid biosynthesis in Trichinella papuae

Class: Lipid metabolism. Proteins placed by automatic annotation (unreviewed entries).

Member: 3-hydroxyacyl-[acyl-carrier-protein] dehydratase (EC 4.2.1.59); 3-oxoacyl-[acyl-carrier-protein] reductase (EC 1.1.1.100); beta-ketoacyl-[acyl-carrier-protein] synthase I (EC 2.3.1.41); enoyl-[acyl-carrier-protein] reductase (NADPH, Re-specific) (EC 1.3.1.39); enoyl-[acyl-carrier-protein] reductase (EC 1.3.1.104); oleoyl-[acyl-carrier-protein] hydrolase (EC 3.1.2.14); [acyl-carrier-protein] S-acetyltransferase (EC 2.3.1.38). Genes: Fasn (T10_10193, A0A0V1N2G9)
  a (3R)-hydroxyacyl-[ACP] = a (2E)-enoyl-[ACP] + H2O [RHEA:13097]
  (3R)-hydroxydecanoyl-[ACP] = (2E)-decenoyl-[ACP] + H2O [RHEA:41860]
  a (3R)-hydroxyacyl-[ACP] + NADP(+) = a 3-oxoacyl-[ACP] + NADPH + H(+) [RHEA:17397]
  a fatty acyl-[ACP] + malonyl-[ACP] + H(+) = a 3-oxoacyl-[ACP] + holo-[ACP] + CO2 [RHEA:22836]
  decanoyl-[ACP] + malonyl-[ACP] + H(+) = 3-oxododecanoyl-[ACP] + holo-[ACP] + CO2 [RHEA:41868]
  tetradecanoyl-[ACP] + malonyl-[ACP] + H(+) = 3-oxohexadecanoyl-[ACP] + holo-[ACP] + CO2 [RHEA:41900]
  octanoyl-[ACP] + malonyl-[ACP] + H(+) = 3-oxodecanoyl-[ACP] + holo-[ACP] + CO2 [RHEA:41852]
  hexanoyl-[ACP] + malonyl-[ACP] + H(+) = 3-oxooctanoyl-[ACP] + holo-[ACP] + CO2 [RHEA:41836]
  dodecanoyl-[ACP] + malonyl-[ACP] + H(+) = 3-oxotetradecanoyl-[ACP] + holo-[ACP] + CO2 [RHEA:41884]
  butanoyl-[ACP] + malonyl-[ACP] + H(+) = 3-oxohexanoyl-[ACP] + holo-[ACP] + CO2 [RHEA:41820]
  a 2,3-saturated acyl-[ACP] + NADP(+) = a (2E)-enoyl-[ACP] + NADPH + H(+) [RHEA:22564]
  (3R)-hydroxyhexadecanoyl-[ACP] = (2E)-hexadecenoyl-[ACP] + H2O [RHEA:41908]
  (3R)-hydroxyoctanoyl-[ACP] = (2E)-octenoyl-[ACP] + H2O [RHEA:41844]
  3-oxobutanoyl-[ACP] + NADPH + H(+) = (3R)-hydroxybutanoyl-[ACP] + NADP(+) [RHEA:41804]
  (2E)-butenoyl-[ACP] + NADPH + H(+) = butanoyl-[ACP] + NADP(+) [RHEA:41812]
  (3R)-hydroxytetradecanoyl-[ACP] = (2E)-tetradecenoyl-[ACP] + H2O [RHEA:41892]
  (3R)-hydroxydodecanoyl-[ACP] = (2E)-dodecenoyl-[ACP] + H2O [RHEA:41876]
  3-oxooctanoyl-[ACP] + NADPH + H(+) = (3R)-hydroxyoctanoyl-[ACP] + NADP(+) [RHEA:41840]
  (3R)-hydroxyhexanoyl-[ACP] = (2E)-hexenoyl-[ACP] + H2O [RHEA:41828]
  3-oxodecanoyl-[ACP] + NADPH + H(+) = (3R)-hydroxydecanoyl-[ACP] + NADP(+) [RHEA:41856]
  3-oxohexadecanoyl-[ACP] + NADPH + H(+) = (3R)-hydroxyhexadecanoyl-[ACP] + NADP(+) [RHEA:41904]
  (3R)-hydroxybutanoyl-[ACP] = (2E)-butenoyl-[ACP] + H2O [RHEA:41808]
  3-oxohexanoyl-[ACP] + NADPH + H(+) = (3R)-hydroxyhexanoyl-[ACP] + NADP(+) [RHEA:41824]
  hexadecanoyl-[ACP] + malonyl-[ACP] + H(+) = 3-oxooctadecanoyl-[ACP] + holo-[ACP] + CO2 [RHEA:41916]
  hexadecanoyl-[ACP] + H2O = hexadecanoate + holo-[ACP] + H(+) [RHEA:41932]
  (2E)-decenoyl-[ACP] + NADPH + H(+) = decanoyl-[ACP] + NADP(+) [RHEA:41864]
  (2E)-dodecenoyl-[ACP] + NADPH + H(+) = dodecanoyl-[ACP] + NADP(+) [RHEA:41880]
  (2E)-octadecenoyl-[ACP] + NADPH + H(+) = octadecanoyl-[ACP] + NADP(+) [RHEA:41928]
  (2E)-octenoyl-[ACP] + NADPH + H(+) = octanoyl-[ACP] + NADP(+) [RHEA:41848]
  (3R)-hydroxyoctadecanoyl-[ACP] = (2E)-octadecenoyl-[ACP] + H2O [RHEA:41924]
  acetyl-[ACP] + malonyl-[ACP] + H(+) = 3-oxobutanoyl-[ACP] + holo-[ACP] + CO2 [RHEA:41800]
  3-oxotetradecanoyl-[ACP] + NADPH + H(+) = (3R)-hydroxytetradecanoyl-[ACP] + NADP(+) [RHEA:41888]
  holo-[ACP] + acetyl-CoA = acetyl-[ACP] + CoA [RHEA:41788]
  3-oxododecanoyl-[ACP] + NADPH + H(+) = (3R)-hydroxydodecanoyl-[ACP] + NADP(+) [RHEA:41872]
  3-oxooctadecanoyl-[ACP] + NADPH + H(+) = (3R)-hydroxyoctadecanoyl-[ACP] + NADP(+) [RHEA:41920]
  (2E)-hexenoyl-[ACP] + NADPH + H(+) = hexanoyl-[ACP] + NADP(+) [RHEA:41832]
  (2E)-hexadecenoyl-[ACP] + NADPH + H(+) = hexadecanoyl-[ACP] + NADP(+) [RHEA:41912]
  (2E)-tetradecenoyl-[ACP] + NADPH + H(+) = tetradecanoyl-[ACP] + NADP(+) [RHEA:41896]
  tetradecanoyl-[ACP] + H2O = tetradecanoate + holo-[ACP] + H(+) [RHEA:30123]
Member: 3-hydroxyacyl-[acyl-carrier-protein] dehydratase (EC 4.2.1.59); 3-oxoacyl-[acyl-carrier-protein] reductase (EC 1.1.1.100); beta-ketoacyl-[acyl-carrier-protein] synthase I (EC 2.3.1.41); enoyl-[acyl-carrier-protein] reductase (NADPH, Re-specific) (EC 1.3.1.39); enoyl-[acyl-carrier-protein] reductase (EC 1.3.1.104); oleoyl-[acyl-carrier-protein] hydrolase (EC 3.1.2.14); [acyl-carrier-protein] S-acetyltransferase (EC 2.3.1.38). Genes: Fasn (T10_10193, A0A0V1N2T4)
  a (3R)-hydroxyacyl-[ACP] = a (2E)-enoyl-[ACP] + H2O [RHEA:13097]
  (3R)-hydroxydecanoyl-[ACP] = (2E)-decenoyl-[ACP] + H2O [RHEA:41860]
  a (3R)-hydroxyacyl-[ACP] + NADP(+) = a 3-oxoacyl-[ACP] + NADPH + H(+) [RHEA:17397]
  a fatty acyl-[ACP] + malonyl-[ACP] + H(+) = a 3-oxoacyl-[ACP] + holo-[ACP] + CO2 [RHEA:22836]
  dodecanoyl-[ACP] + malonyl-[ACP] + H(+) = 3-oxotetradecanoyl-[ACP] + holo-[ACP] + CO2 [RHEA:41884]
  tetradecanoyl-[ACP] + malonyl-[ACP] + H(+) = 3-oxohexadecanoyl-[ACP] + holo-[ACP] + CO2 [RHEA:41900]
  hexanoyl-[ACP] + malonyl-[ACP] + H(+) = 3-oxooctanoyl-[ACP] + holo-[ACP] + CO2 [RHEA:41836]
  decanoyl-[ACP] + malonyl-[ACP] + H(+) = 3-oxododecanoyl-[ACP] + holo-[ACP] + CO2 [RHEA:41868]
  octanoyl-[ACP] + malonyl-[ACP] + H(+) = 3-oxodecanoyl-[ACP] + holo-[ACP] + CO2 [RHEA:41852]
  butanoyl-[ACP] + malonyl-[ACP] + H(+) = 3-oxohexanoyl-[ACP] + holo-[ACP] + CO2 [RHEA:41820]
  a 2,3-saturated acyl-[ACP] + NADP(+) = a (2E)-enoyl-[ACP] + NADPH + H(+) [RHEA:22564]
  (3R)-hydroxyhexadecanoyl-[ACP] = (2E)-hexadecenoyl-[ACP] + H2O [RHEA:41908]
  (3R)-hydroxydodecanoyl-[ACP] = (2E)-dodecenoyl-[ACP] + H2O [RHEA:41876]
  3-oxohexadecanoyl-[ACP] + NADPH + H(+) = (3R)-hydroxyhexadecanoyl-[ACP] + NADP(+) [RHEA:41904]
  (3R)-hydroxyoctanoyl-[ACP] = (2E)-octenoyl-[ACP] + H2O [RHEA:41844]
  3-oxobutanoyl-[ACP] + NADPH + H(+) = (3R)-hydroxybutanoyl-[ACP] + NADP(+) [RHEA:41804]
  (3R)-hydroxyhexanoyl-[ACP] = (2E)-hexenoyl-[ACP] + H2O [RHEA:41828]
  3-oxodecanoyl-[ACP] + NADPH + H(+) = (3R)-hydroxydecanoyl-[ACP] + NADP(+) [RHEA:41856]
  3-oxohexanoyl-[ACP] + NADPH + H(+) = (3R)-hydroxyhexanoyl-[ACP] + NADP(+) [RHEA:41824]
  hexadecanoyl-[ACP] + malonyl-[ACP] + H(+) = 3-oxooctadecanoyl-[ACP] + holo-[ACP] + CO2 [RHEA:41916]
  (3R)-hydroxybutanoyl-[ACP] = (2E)-butenoyl-[ACP] + H2O [RHEA:41808]
  (3R)-hydroxytetradecanoyl-[ACP] = (2E)-tetradecenoyl-[ACP] + H2O [RHEA:41892]
  (2E)-butenoyl-[ACP] + NADPH + H(+) = butanoyl-[ACP] + NADP(+) [RHEA:41812]
  3-oxooctanoyl-[ACP] + NADPH + H(+) = (3R)-hydroxyoctanoyl-[ACP] + NADP(+) [RHEA:41840]
  (2E)-decenoyl-[ACP] + NADPH + H(+) = decanoyl-[ACP] + NADP(+) [RHEA:41864]
  (2E)-dodecenoyl-[ACP] + NADPH + H(+) = dodecanoyl-[ACP] + NADP(+) [RHEA:41880]
  acetyl-[ACP] + malonyl-[ACP] + H(+) = 3-oxobutanoyl-[ACP] + holo-[ACP] + CO2 [RHEA:41800]
  3-oxotetradecanoyl-[ACP] + NADPH + H(+) = (3R)-hydroxytetradecanoyl-[ACP] + NADP(+) [RHEA:41888]
  (2E)-tetradecenoyl-[ACP] + NADPH + H(+) = tetradecanoyl-[ACP] + NADP(+) [RHEA:41896]
  hexadecanoyl-[ACP] + H2O = hexadecanoate + holo-[ACP] + H(+) [RHEA:41932]
  (2E)-octadecenoyl-[ACP] + NADPH + H(+) = octadecanoyl-[ACP] + NADP(+) [RHEA:41928]
  3-oxooctadecanoyl-[ACP] + NADPH + H(+) = (3R)-hydroxyoctadecanoyl-[ACP] + NADP(+) [RHEA:41920]
  3-oxododecanoyl-[ACP] + NADPH + H(+) = (3R)-hydroxydodecanoyl-[ACP] + NADP(+) [RHEA:41872]
  holo-[ACP] + acetyl-CoA = acetyl-[ACP] + CoA [RHEA:41788]
  (2E)-octenoyl-[ACP] + NADPH + H(+) = octanoyl-[ACP] + NADP(+) [RHEA:41848]
  (3R)-hydroxyoctadecanoyl-[ACP] = (2E)-octadecenoyl-[ACP] + H2O [RHEA:41924]
  (2E)-hexenoyl-[ACP] + NADPH + H(+) = hexanoyl-[ACP] + NADP(+) [RHEA:41832]
  (2E)-hexadecenoyl-[ACP] + NADPH + H(+) = hexadecanoyl-[ACP] + NADP(+) [RHEA:41912]
  tetradecanoyl-[ACP] + H2O = tetradecanoate + holo-[ACP] + H(+) [RHEA:30123]
Member: very-long-chain 3-oxoacyl-CoA synthase (EC 2.3.1.199). Genes: elo-3 (T10_4112, A0A0V1MSM9), elo-3 (T10_13278, A0A0V1N8C0)
  a very-long-chain acyl-CoA + malonyl-CoA + H(+) = a very-long-chain 3-oxoacyl-CoA + CO2 + CoA [RHEA:32727]
Other members. Genes: NAGLU (T10_10186, A0A0V1MFK6)
